Riboflavin metabolism - Halomicrobium sp. LC1Hm
KEGG pathway hall00740
Organism: Halomicrobium sp. LC1Hm (Prokaryotes > Archaea > Methanobacteriota > Halomicrobium)
Derived from the reference map by orthology, which does not show that the pathway is active here.
Class: Metabolism > Metabolism of cofactors and vitamins

Riboflavin biosynthesis, fungi, GTP => riboflavin/FMN/FAD (module M00911, partly present)
1) GTP => 2,5-Diamino-6-(5-phospho-D-ribosylamino)pyrimidin-4(3H)-one. Reaction R00425. No gene is listed for this step.
2) 2,5-Diamino-6-(5-phospho-D-ribosylamino)pyrimidin-4(3H)-one => 2,5-Diamino-6-(5-phospho-D-ribitylamino)pyrimidin-4(3H)-one. 2,5-Diamino-6-(5-phospho-D-ribosylamino)pyrimidin-4(3H)-one + NADH + H+ <=> 2,5-Diamino-6-(5-phospho-D-ribitylamino)pyrimidin-4(3H)-one + NAD+ (R09375, EC 1.1.1.302). Catalysed by 2,5-diamino-6-(ribosylamino)-4(3H)-pyrimidinone 5'-phosphate reductase: ribG (LC1Hm_1773). Alternatively: 2,5-Diamino-6-(5-phospho-D-ribosylamino)pyrimidin-4(3H)-one + NADPH + H+ <=> 2,5-Diamino-6-(5-phospho-D-ribitylamino)pyrimidin-4(3H)-one + NADP+ (R09376, EC 1.1.1.302). Catalysed by 2,5-diamino-6-(ribosylamino)-4(3H)-pyrimidinone 5'-phosphate reductase: ribG.
3) 2,5-Diamino-6-(5-phospho-D-ribitylamino)pyrimidin-4(3H)-one => 5-Amino-6-(5'-phospho-D-ribitylamino)uracil. Reaction R09377. No gene is listed for this step.
4) 5-Amino-6-(5'-phospho-D-ribitylamino)uracil => 5-Amino-6-(1-D-ribitylamino)uracil. Reaction R07280. No gene is listed for this step.
5) New starting compound: D-Ribulose 5-phosphate => L-3,4-Dihydroxybutan-2-one 4-phosphate. D-Ribulose 5-phosphate <=> L-3,4-Dihydroxybutan-2-one 4-phosphate + Formate (R07281, EC 4.1.99.12). Catalysed by 3,4-dihydroxy 2-butanone 4-phosphate synthase: ribB (LC1Hm_0128).
6) 5-Amino-6-(1-D-ribitylamino)uracil + L-3,4-Dihydroxybutan-2-one 4-phosphate => 6,7-Dimethyl-8-(D-ribityl)lumazine. 5-Amino-6-(1-D-ribitylamino)uracil + L-3,4-Dihydroxybutan-2-one 4-phosphate <=> 6,7-Dimethyl-8-(D-ribityl)lumazine + 2 H2O + Orthophosphate (R04457, EC 2.5.1.78). Catalysed by 6,7-dimethyl-8-ribityllumazine synthase: ribH (LC1Hm_1233).
7) 6,7-Dimethyl-8-(D-ribityl)lumazine => Riboflavin. 2 6,7-Dimethyl-8-(D-ribityl)lumazine <=> Riboflavin + 5-Amino-6-(1-D-ribitylamino)uracil (R00066, EC 2.5.1.9). Catalysed by riboflavin synthase: ribE (LC1Hm_3033).
8) Riboflavin => FMN. Reaction R00549. No gene is listed for this step.
9) FMN => FAD. ATP + FMN <=> Diphosphate + FAD (R00161, EC 2.7.7.2). Catalysed by FAD synthetase: tagD (LC1Hm_1230).

Further reactions
GTP => 2-Amino-5-formylamino-6-(5-phospho-D-ribosylamino)pyrimidin-4(3H)-one. GTP + 3 H2O <=> 2-Amino-5-formylamino-6-(5-phospho-D-ribosylamino)pyrimidin-4(3H)-one + 2 Orthophosphate (R07306, EC 3.5.4.29). Catalysed by GTP cyclohydrolase IIa: gch3 (LC1Hm_1978).
Riboflavin => FMN. CTP + Riboflavin <=> CDP + FMN (R08574, EC 2.7.1.161). Catalysed by riboflavin kinase, archaea type: LC1Hm_0127.
Dimethylallyl diphosphate => Dimethylallyl phosphate. Dimethylallyl diphosphate + H2O <=> Dimethylallyl phosphate + Orthophosphate (R12896, EC 3.6.1.-). Catalysed by ADP-ribose diphosphatase: nudF (LC1Hm_0964), nudF2 (LC1Hm_3138), nudF3 (LC1Hm_3139).
